One subsystem of EMBL GEMs Piscirickettsia salmonis LF 89 ATCC VR 1361, a genome-scale metabolic model of Piscirickettsia salmonis LF 89 ATCC VR 1361: 9 reactions and 7 genes.
The model file names no subsystems; reactions are grouped by the subsystem or pathway that their identifiers have in BiGG, VMH, KEGG or MetaCyc, so a group may be only a fragment of its pathway.

reaction | equation | compartment | EC | gene rule | PMID
Agmatine deaminase | Agmatine + H2O → H+ + Ammonium + N-Carbamoylputrescine | cytosol | 3.5.3.12 | WP_017375865.1 | -
N-carbamoylputrescine amidohydrolase | 2 H+ + 2 H2O + N-Carbamoylputrescine → Bicarbonate + Ammonium + Putrescine | cytosol | - | WP_017375866.1 | -
Allantoinase | Allantoin + H2O → Allantoate + H+ | cytosol | 3.5.2.5 | WP_017376043.1 or WP_075275367.1 | -
GLYCL 2 | CO2 + 5,10-Methylenetetrahydrofolate + NADH + Ammonium → Glycine + NAD+ + 5,6,7,8-Tetrahydrofolate | cytosol | 2.1.2.10 | WP_017377931.1 | -
Carboxylic acid dissociation | CO2 + H2O ⇌ Carbonic acid | cytosol | - | Psal070_RS09795 | -
Nitrate reductase (Menaquinol-8) (periplasm) | Menaquinol 8 [cytosol] + Nitrate [periplasm] → Menaquinone 8 [cytosol] + H2O [periplasm] + Nitrite [periplasm] | several | 1.7.99.4 | - | -
Nitric oxide dioxygenase | NADH + 2 Nitric oxide + 2 O2 → H+ + NAD+ + 2 Nitrate | cytosol | 1.14.12.17 | WP_017377988.1 | -
Nitric oxide dioxygenase | NADPH + 2 Nitric oxide + 2 O2 → H+ + NADP+ + 2 Nitrate | cytosol | 1.14.12.17 | WP_017377988.1 | -
Ureidoglycolate hydrolase | 2 H+ + H2O + (-)-Ureidoglycolate → CO2 + Glyoxylate + 2 Ammonium | cytosol | 3.5.3.19 | - | -

Subsystem: Nitrogen metabolism